MapMan bin: RNA biosynthesis > RNA polymerase II-dependent transcription > transcription elongation > PAF1C transcription initiation and elongation complex > component CDC73/PHP
Species: Arabidopsis thaliana
Database: MapMan bin assignment (MapMan store resource 532)
Identifier: 15.3.5.1.5
Parent bin: RNA biosynthesis > RNA polymerase II-dependent transcription > transcription elongation > PAF1C transcription initiation and elongation complex

Genes assigned to this bin (1):
- PHP (PLANT HOMOLOGOUS TO PARAFIBROMIN)
